Type V secretion system in Pusillimonas T7-7

Genome GCF_000209655.1 (Betaproteobacteria); 4 of 4 orthologous groups present.

- FhaC, Two-partner (type Vb) secretion system  protein, HlyB/FhaC/ShlB/HecB family (COG2831): PT7_RS01225 (WP_013741342.1, 552 aa)
- TamB, Autotransporter translocation and assembly protein TamB (COG2911): PT7_RS10545 (WP_013743233.1, 1205 aa)
- Hia, Type Vc autotransporter adhesin, Ata/Hia family (COG5295): PT7_RS12290 (WP_041682738.1, 2146 aa)
- EstA, Secreted esterase EstA, contains T5SS autotransporter beta-barrel domain (COG5571): PT7_RS18385 (WP_148255861.1, 919 aa)
